MapMan bin: Photosynthesis > calvin cycle > ribulose-1,5-bisphosphat carboxylase/oxygenase (RuBisCo) activity > RuBisCo assembly > auxiliary co-chaperone (CPN10)
Species: Cucumis sativus L.
Database: MapMan bin assignment (PLAZA 5.0)
Identifier: 1.2.1.2.3
Parent bin: Photosynthesis > calvin cycle > ribulose-1,5-bisphosphat carboxylase/oxygenase (RuBisCo) activity > RuBisCo assembly

Genes assigned to this bin (2):
- CsaV3_6G006710
- CsaV3_3G010440
